Organism: Populus trichocarpa
Source: PlantGSEA

Genes (1):
- Potri.019G062600

Set: KEGG_HYDROXYACYLGLUTATHIONE_HYDROLASE
hydroxyacylglutathione hydrolase
